O-Antigen repeat unit biosynthesis - Bacillus infantis
KEGG pathway bif00542
Organism: Bacillus infantis (Prokaryotes > Bacteria > Bacilli > Bacillus)
Derived from the reference map by orthology, which does not show that the pathway is active here.
Class: Metabolism > Glycan biosynthesis and metabolism

[Genes]
  N288_22150: UDP-phosphate N-acetylglucosaminyl 1-phosphate transferase [K02851; EC 2.7.8.33, 2.7.8.35]
  N288_22360: hypothetical protein [K02851; EC 2.7.8.33, 2.7.8.35]
